A KEGG organism pathway
Organism: Cucurbita moschata (crookneck pumpkin) (Eukaryotes > Plants > Eudicots > Cucumber family)
Projected from a reference pathway through KEGG orthologs, so not all of it need apply to this organism.

Reaction sequence 1:
1) Sphingosine => Sphingosine 1-phosphate. Sphingosine + ATP <=> Sphingosine 1-phosphate + ADP (R01926, EC 2.7.1.91). Catalysed by sphingosine kinase: 111453022.
2) Sphingosine 1-phosphate => Ethanolamine phosphate. Sphingosine 1-phosphate <=> Ethanolamine phosphate + Hexadecenal (R06516, EC 4.1.2.27). Catalysed by sphinganine-1-phosphate aldolase: 111460916.

Reaction sequence 2 (genes listed for only part of it):
1) Palmitoyl-CoA + L-Serine => 3-Dehydrosphinganine. Palmitoyl-CoA + L-Serine <=> 3-Dehydrosphinganine + CoA + CO2 (R01281, EC 2.3.1.50). Catalysed by serine palmitoyltransferase: 111429824, 111435643, 111454493, 111462936.
2) 3-Dehydrosphinganine => Sphinganine. Sphinganine + NADP+ <=> 3-Dehydrosphinganine + NADPH + H+ (R02978, EC 1.1.1.102). Catalysed by 3-dehydrosphinganine reductase: 111441069.
3) Sphinganine => Dihydroceramide. Reaction R06517. No gene is listed for this step.
4) Dihydroceramide => N-Acylsphingosine. Reaction R06519. No gene is listed for this step.

Further reactions:
  Sphinganine => Sphinganine 1-phosphate. ATP + Sphinganine <=> ADP + Sphinganine 1-phosphate (R02976, EC 2.7.1.91). Catalysed by sphingosine kinase: 111453022.
  Sphinganine 1-phosphate => Ethanolamine phosphate. Sphinganine 1-phosphate <=> Ethanolamine phosphate + Hexadecanal (R02464, EC 4.1.2.27). Catalysed by sphinganine-1-phosphate aldolase: 111460916.
  N-Acylsphingosine => Ceramide 1-phosphate. ATP + N-Acylsphingosine <=> ADP + Ceramide 1-phosphate (R01495, EC 2.7.1.138). Catalysed by ceramide kinase: 111459291.
  N-Acylsphingosine => Ceramide phosphoethanolamine. Phosphatidylethanolamine + N-Acylsphingosine <=> Ceramide phosphoethanolamine + 1,2-Diacyl-sn-glycerol (R13541, EC 2.7.8.48). Catalysed by ceramide phosphoethanolamine synthase / phosphatidylethanolamine phospholipase C: 111438144.
  Digalactosylceramide => Galactosylceramide. Digalactosylceramide + H2O <=> Galactosylceramide + D-Galactose (R04019, EC 3.2.1.22). Catalysed by alpha-galactosidase: 111447939, 111447942, 111449362, 111449899, 111450037.
  Glucosylceramide => N-Acylsphingosine. Glucosylceramide + H2O <=> D-Glucose + N-Acylsphingosine (R01498, EC 3.2.1.45). Catalysed by non-lysosomal glucosylceramidase: 111436441.
  Lactosylceramide => Glucosylceramide. Lactosylceramide + H2O <=> Glucosylceramide + D-Galactose (R03355, EC 3.2.1.23). Catalysed by beta-galactosidase: 111458406; beta-galactosidase: 111449840.
  Gangliotriaosylceramide-II3 sulfate => Lactosylceramide sulfate. Gangliotriaosylceramide-II3 sulfate + H2O <=> Lactosylceramide sulfate + N-Acetyl-D-galactosamine (R12963, EC 3.2.1.52). Catalysed by hexosaminidase: 111436138, 111444179, 111447993, 111452266.
  Globoside => alpha-D-Galactosyl-(1->4)-beta-D-galactosyl-(1->4)-beta-D-glucosyl-(1<->1)-ceramide. alpha-D-Galactosyl-(1->4)-beta-D-galactosyl-(1->4)-beta-D-glucosyl-(1<->1)-ceramide + N-Acetyl-D-galactosamine <=> Globoside + H2O (R04184, EC 3.2.1.52). Catalysed by hexosaminidase: 111436138, 111444179, 111447993, 111452266.
  alpha-D-Galactosyl-(1->4)-beta-D-galactosyl-(1->4)-beta-D-glucosyl-(1<->1)-ceramide => Lactosylceramide. alpha-D-Galactosyl-(1->4)-beta-D-galactosyl-(1->4)-beta-D-glucosyl-(1<->1)-ceramide + H2O <=> D-Galactose + Lactosylceramide (R03618, EC 3.2.1.22). Catalysed by alpha-galactosidase: 111447939, 111447942, 111449362, 111449899, 111450037.
  D-Galactosyl-N-acetyl-D-galactosaminyl-(N-acetylneuraminyl)-D-galactosyl-D-glucosylceramide => N-Acetyl-D-galactosaminyl-(N-acetylneuraminyl)-D-galactosyl-D-glucosylceramide. D-Galactosyl-N-acetyl-D-galactosaminyl-(N-acetylneuraminyl)-D-galactosyl-D-glucosylceramide + H2O <=> N-Acetyl-D-galactosaminyl-(N-acetylneuraminyl)-D-galactosyl-D-glucosylceramide + D-Galactose (R04633, EC 3.2.1.23). Catalysed by beta-galactosidase: 111449840.
  N-Acetyl-D-galactosaminyl-(N-acetylneuraminyl)-D-galactosyl-D-glucosylceramide => GM3. N-Acetyl-D-galactosaminyl-(N-acetylneuraminyl)-D-galactosyl-D-glucosylceramide + H2O <=> GM3 + N-Acetyl-D-galactosamine (R04586, EC 3.2.1.52). Catalysed by hexosaminidase: 111436138, 111444179, 111447993, 111452266.
  GA1 => GA2. GA1 + H2O <=> GA2 + D-Galactose (R05112, EC 3.2.1.23). Catalysed by beta-galactosidase: 111449840.
  GA2 => Lactosylceramide. GA2 + H2O <=> Lactosylceramide + N-Acetyl-D-galactosamine (R03492, EC 3.2.1.52). Catalysed by hexosaminidase: 111436138, 111444179, 111447993, 111452266.
  D-Glucosylsphingosine => Sphingosine. D-Glucosylsphingosine + H2O <=> D-Glucose + Sphingosine (R13178, EC 3.2.1.45). Catalysed by non-lysosomal glucosylceramidase: 111436441.

Other genes on the map:
  111432411: proactivator polypeptide-like 1 [K12382]
  111452990: proactivator polypeptide-like 1 [K12382]

Name of this pathway: Sphingolipid metabolism - Cucurbita moschata (crookneck pumpkin)
KEGG pathway cmos00600
Class: Metabolism > Lipid metabolism

Modules complete in this genome:
  Sphingosine biosynthesis (M00099)
  Sphingosine degradation (M00100)
  Ceramide biosynthesis (M00094)
